Exchange and demand reactions in unclassified Caecibacter (metagenomic species pangenome msp_0366)
Subsystem of Gut microbiome atlas model msp_0366, a genome-scale metabolic model of unclassified Caecibacter (metagenomic species pangenome msp_0366). It holds 140 reactions.

Boundary reactions, boundary, both ways: Cl-; Cu2+; Mg; Ca2+; H2O; H2; Fe2+; fe3; L-Alanine; L-Arginine; L-Asparagine; L-Aspartate; L-Cysteine; L-Glutamate; L-Glutamine; L-Histidine; L-Isoleucine; L-Leucine; L-Lysine; L-Methionine; L-Phenylalanine; L-Threonine; L-Tryptophan; L-Tyrosine; L-Valine; Glycine; L-Proline; Mn2+; Co2+; Folate; H+; Zn2+; L-Serine.

Boundary reactions, boundary, enters the system: Sulfate; Phosphate; D-Glucose; Adenosine; AMP; Deoxyadenosine; Deoxycytidine; D-Ribose; Heme; HYXN; Inosine; LACT; L-Arabinose; Maltose; Niacin; Pyridoxal; Riboflavin; Sucrose; Thymidine; Uracil; Uridine; PAN; D-Fructose; D-Mannose; beta D-Galactose; Starch; Sulfite; N2.

Boundary reactions, boundary, leaves the system: NH3; Biomass; Butyrate; D-Lactate; Ethanol; Formate; L-Lactate; Propionate; CO2; Acetate; Succinate; (S,S)-2,3-Butanediol; H2S; Acetaldehyde; Choline; Acetoacetate; Formaldehyde; Fumarate; indol; Isovaleric acid.

Boundary reactions, boundary, closed by default: Nitrite; O2; Amylotriose; BIOT; Cytidine; Cytosine; D-Alanine; Deoxyguanosine; Deoxyinosine; Deoxyuridine; D-Serine; GLUM; Glycerol; GSH; Guanine; Homocysteine; L-Inositol; Ornithine; PPi; XAN; 5'-Deoxyadenosine; BET; Calomide; Cbl; Citrate; Cys-Gly; Dulcose; Glycolaldehyde; Maltohexaose; Methanol; N-Acetyl-D-glucosamine; PM; Putrescine; Sorbitol; Spermidine; Taurine; Thiamin; Oxidized glutathione; Adenine; Nicotinamide; 4-Hydroxybenzoate; D-Glutamate; Nitrate; N-Acetyl-D-mannosamine; Siroheme; Selenate; Menaquinone 7; 2-Demethylmenaquinone 8; Menaquinone 8; Ubiquinone-8; ABEE; Neu5Ac; Nicotinamide ribonucleotide; 1,2-Diacyl-sn-glycerol dioctadecanoyl; Oxalate; L-Fucose; Amylose; H2O2; NO.